Organism: Priestia aryabhattai. Proteins placed by automatic annotation (unreviewed entries).

Sub-pathway: 5-aminolevulinate from L-glutamyl-tRNA(Glu)
Step 1 of 2: glutamyl-tRNA reductase (EC 1.2.1.70). Genes: hemA (HNP21_003338, A0A7W3NC33)
  (S)-4-amino-5-oxopentanoate + tRNA(Glu) + NADP(+) = L-glutamyl-tRNA(Glu) + NADPH + H(+) [RHEA:12344]
Step 2 of 2: glutamate-1-semialdehyde 2,1-aminomutase (EC 5.4.3.8). Genes: hemL (HNP21_003343, A0A0J6Q7U7), hemL (HNP21_004840, A0A7W3NF10)
  (S)-4-amino-5-oxopentanoate = 5-aminolevulinate [RHEA:14265]

Sub-pathway: coproporphyrinogen-III from 5-aminolevulinate
Step 1 of 4: porphobilinogen synthase (EC 4.2.1.24). Genes: HNP21_003342 (A0A7W3RFU4)
  2 5-aminolevulinate = porphobilinogen + 2 H2O + H(+) [RHEA:24064]
Step 3 of 4: uroporphyrinogen-III synthase (EC 4.2.1.75). Genes: HNP21_003341 (A0A7W3RFD4)
  hydroxymethylbilane = uroporphyrinogen III + H2O [RHEA:18965]
Step 4 of 4: uroporphyrinogen decarboxylase (EC 4.1.1.37). Genes: hemE (HNP21_005014, A0A2C5HSW3)
  uroporphyrinogen III + 4 H(+) = coproporphyrinogen III + 4 CO2 [RHEA:19865]

Pathway: protoporphyrin-IX biosynthesis (porphyrin-containing compound metabolism) in Priestia aryabhattai.
